One subsystem of EMBL GEMs Methyloligella halotolerans VKM B 2706, a genome-scale metabolic model of Methyloligella halotolerans VKM B 2706: 8 reactions and 5 genes.
The model file names no subsystems; reactions are grouped by the subsystem or pathway that their identifiers have in BiGG, VMH, KEGG or MetaCyc, so a group may be only a fragment of its pathway.

1. Arginase, EC 3.5.3.1
   L-Arginine + H2O → Urea + L Ornithine  (cytosol)
   Genes: WP_069094333.1

2. Ornithine carbamoyltransferase, EC 2.1.3.3
   Carbamoyl phosphate + L Ornithine ⇌ L-Citrulline + H+ + Phosphate  (cytosol)
   Genes: WP_069095082.1

3. Dihydroxy acid dehydratase  2 3 dihydroxy 3 methylpentanoate
   (R)-2,3-Dihydroxy-3-methylpentanoate → H2O + R 2 Oxo 3 methylpentanoate  (cytosol)
   Genes: WP_069093995.1

4. Isoleucine dehydrogenase, EC 1.4.1.20, 1.4.1.9
   H2O + L-Isoleucine + NAD+ ⇌ H+ + NADH + Ammonium + R 2 Oxo 3 methylpentanoate  (cytosol)

5. 3 hydroxyisobutyrate dehydrogenase
   NAD+ + 3-Hydroxy-2-methylpropanoate → H+ + NADH + 2R 2 Methyl 3 oxopropanoate  (cytosol)
   Genes: WP_069093864.1

6. 2 keto 4 methylthiobutyrate transamination
   L-Aspartate + 2-keto-4-methylthiobutyrate → L-Methionine + Oxaloacetate  (cytosol)

7. L methionine S oxide reductase  H2O2
   Hydrogen peroxide + L-Methionine → H2O + L Methionine S oxide  (cytosol)
   Genes: WP_069094663.1

8. L methionine S oxide reductase  trdrd, EC 1.8.4.13, 1.8.4.14
   Reduced thioredoxin + L Methionine S oxide → H2O + L-Methionine + Oxidized thioredoxin  (cytosol)
   Genes: WP_069094663.1

Subsystem: Amino acids and related molecules